L-histidine biosynthesis in Candidatus Chloroploca asiatica

Class: Amino-acid biosynthesis. Proteins placed by automatic annotation (unreviewed entries).

Sub-pathway: L-histidine from 5-phospho-alpha-D-ribose 1-diphosphate
Step 1 of 9: ATP phosphoribosyltransferase (EC 2.4.2.17). Genes: hisG (A9Q02_15355, A0A2H3KKH5)
  1-(5-phospho-beta-D-ribosyl)-ATP + diphosphate = 5-phospho-alpha-D-ribose 1-diphosphate + ATP [RHEA:18473]
Step 3 of 9: phosphoribosyl-AMP cyclohydrolase (EC 3.5.4.19); phosphoribosyl-ATP diphosphatase (EC 3.6.1.31). Genes: hisI (A9Q02_09820, A0A2H3KS80)
  1-(5-phospho-beta-D-ribosyl)-5'-AMP + H2O = 1-(5-phospho-beta-D-ribosyl)-5-[(5-phospho-beta-D-ribosylamino)methylideneamino]imidazole-4-carboxamide [RHEA:20049]
  1-(5-phospho-beta-D-ribosyl)-ATP + H2O = 1-(5-phospho-beta-D-ribosyl)-5'-AMP + diphosphate + H(+) [RHEA:22828]
Step 4 of 9: 1-(5-phosphoribosyl)-5-[(5-phosphoribosylamino)methylideneamino]imidazole-4-carboxamide isomerase (EC 5.3.1.16). Genes: hisA (A9Q02_12995, A0A2H3L3B5)
  1-(5-phospho-beta-D-ribosyl)-5-[(5-phospho-beta-D-ribosylamino)methylideneamino]imidazole-4-carboxamide = 5-[(5-phospho-1-deoxy-D-ribulos-1-ylimino)methylamino]-1-(5-phospho-beta-D-ribosyl)imidazole-4-carboxamide [RHEA:15469]
Step 5 of 9: imidazole glycerol-phosphate synthase (EC 4.3.2.10). Genes: hisF (A9Q02_03125, A0A2H3L4J0)
  5-[(5-phospho-1-deoxy-D-ribulos-1-ylimino)methylamino]-1-(5-phospho-beta-D-ribosyl)imidazole-4-carboxamide + L-glutamine = D-erythro-1-(imidazol-4-yl)glycerol 3-phosphate + 5-amino-1-(5-phospho-beta-D-ribosyl)imidazole-4-carboxamide + L-glutamate + H(+) [RHEA:24793]
Step 5 of 9: imidazole glycerol-phosphate synthase (EC 4.3.2.10); glutaminase (EC 3.5.1.2). Genes: hisH (A9Q02_13000, A0A2H3KZ28)
  5-[(5-phospho-1-deoxy-D-ribulos-1-ylimino)methylamino]-1-(5-phospho-beta-D-ribosyl)imidazole-4-carboxamide + L-glutamine = D-erythro-1-(imidazol-4-yl)glycerol 3-phosphate + 5-amino-1-(5-phospho-beta-D-ribosyl)imidazole-4-carboxamide + L-glutamate + H(+) [RHEA:24793]
  L-glutamine + H2O = L-glutamate + NH4(+) [RHEA:15889]
Step 6 of 9: imidazoleglycerol-phosphate dehydratase (EC 4.2.1.19). Genes: hisB (A9Q02_20565, A0A2H3KG20)
  D-erythro-1-(imidazol-4-yl)glycerol 3-phosphate = 3-(imidazol-4-yl)-2-oxopropyl phosphate + H2O [RHEA:11040]
Step 7 of 9: histidinol-phosphate transaminase (EC 2.6.1.9). Genes: hisC (A9Q02_20580, A0A2H3KHV4), hisC (A9Q02_16880, A0A2H3KL28)
  L-histidinol phosphate + 2-oxoglutarate = 3-(imidazol-4-yl)-2-oxopropyl phosphate + L-glutamate [RHEA:23744]
Step 8 of 9: histidinol-phosphatase (EC 3.1.3.15). Genes: A9Q02_20575 (A0A2H3L0K2)
  L-histidinol phosphate + H2O = L-histidinol + phosphate [RHEA:14465]
Step 9 of 9: histidinol dehydrogenase (EC 1.1.1.23). Genes: hisD (A9Q02_04145, A0A2H3L3D5)
  L-histidinol + 2 NAD(+) + H2O = L-histidine + 2 NADH + 3 H(+) [RHEA:20641]

Not placed at a step:
Member: histidine--tRNA ligase (EC 6.1.1.21). Genes: hisS (A9Q02_03900, A0A2H3KIF0), hisS (A9Q02_15365, A0A2H3KT77)
  tRNA(His) + L-histidine + ATP = L-histidyl-tRNA(His) + AMP + diphosphate + H(+) [RHEA:17313]
